EMBL GEMs Citromicrobium bathyomarinum JL354: Fatty acid activation
Organism: Citromicrobium bathyomarinum JL354
5 reactions and 7 genes.
The model file names no subsystems; reactions are grouped by the subsystem or pathway that their identifiers have in BiGG, VMH, KEGG or MetaCyc, so a group may be only a fragment of its pathway.

1. Fatty acid  CoA ligase  hexadecanoate, EC 6.2.1.3
   ATP + CoA + Hexadecanoate (n-C16:0) -> AMP + Palmitoyl-CoA (n-C16:0CoA) + Diphosphate  (cytosol)
   Genes: MMEL_RS0100750 [WP_010233311_1] or MMEL_RS0101745 [WP_010234056_1] or MMEL_RS0104405 [WP_010235258_1] or MMEL_RS0105010 [WP_010235528_1] or MMEL_RS0113685 [WP_010239183_1] or MMEL_RS0114375 [WP_010239452_1] or MMEL_RS0107835 [WP_040378867_1]

2. Fatty acid  CoA ligase  hexadecenoate
   ATP + CoA + Hexadecenoate (n-C16:1) -> AMP + Hexadecenoyl-CoA (n-C16:1CoA) + Diphosphate  (cytosol)
   Genes: MMEL_RS0100750 [WP_010233311_1] or MMEL_RS0101745 [WP_010234056_1] or MMEL_RS0113685 [WP_010239183_1] or MMEL_RS0114375 [WP_010239452_1]

3. Fatty acid  CoA ligase  octadecanoate, EC 6.2.1.3
   ATP + CoA + Octadecanoate (n-C18:0) -> AMP + Diphosphate + Stearoyl-CoA (n-C18:0CoA)  (cytosol)
   Genes: MMEL_RS0101745 [WP_010234056_1]

4. Fatty acid  CoA ligase  octadecenoate
   ATP + CoA + Octadecenoate (n-C18:1) -> AMP + Octadecenoyl-CoA (n-C18:1CoA) + Diphosphate  (cytosol)
   Genes: MMEL_RS0100750 [WP_010233311_1] or MMEL_RS0101745 [WP_010234056_1] or MMEL_RS0113685 [WP_010239183_1] or MMEL_RS0114375 [WP_010239452_1]

5. Fatty-acid--CoA ligase (octanoate), EC 6.2.1.3
   ATP + CoA + Octanoate (n-C8:0) -> AMP + Octanoyl-CoA (n-C8:0CoA) + Diphosphate  (cytosol)
   Genes: MMEL_RS0101745 [WP_010234056_1] or MMEL_RS0104405 [WP_010235258_1]